MapMan bin: Protein biosynthesis > ribosome biogenesis > rRNA biosynthesis > post-transcriptional rRNA modification > pseudouridylation > H/ACA small nucleolar ribonucleoprotein (snoRNP) rRNA pseudouridylation complex > core component Gar1
Species: Salvia bowleyana
Database: MapMan bin assignment (PLAZA 5.0)
Identifier: 17.1.1.2.2.1.2
Parent bin: Protein biosynthesis > ribosome biogenesis > rRNA biosynthesis > post-transcriptional rRNA modification > pseudouridylation > H/ACA small nucleolar ribonucleoprotein (snoRNP) rRNA pseudouridylation complex

Genes assigned to this bin (1):
- SalBow5G4201
